Isopentenyl diphosphate biosynthesis via DXP pathway in Rosistilla oblonga

Class: Isoprenoid biosynthesis. Proteins placed by automatic annotation (unreviewed entries).

Sub-pathway: isopentenyl diphosphate from 1-deoxy-D-xylulose 5-phosphate
Step 1 of 6: 1-deoxy-D-xylulose-5-phosphate reductoisomerase (EC 1.1.1.267). Genes: dxr (Mal33_38180, A0A518IXI6)
  2-C-methyl-D-erythritol 4-phosphate + NADP(+) = 1-deoxy-D-xylulose 5-phosphate + NADPH + H(+) [RHEA:13717]
Step 2 of 6: 2-C-methyl-D-erythritol 4-phosphate cytidylyltransferase (EC 2.7.7.60). Genes: ispD (Mal33_46660, A0A518IZY6)
  2-C-methyl-D-erythritol 4-phosphate + CTP + H(+) = 4-CDP-2-C-methyl-D-erythritol + diphosphate [RHEA:13429]
Step 3 of 6: 4-(cytidine 5'-diphospho)-2-C-methyl-D-erythritol kinase (EC 2.7.1.148). Genes: ispE (Mal33_38410, A0A518IXM6)
  4-CDP-2-C-methyl-D-erythritol + ATP = 4-CDP-2-C-methyl-D-erythritol 2-phosphate + ADP + H(+) [RHEA:18437]
Step 4 of 6: 2-C-methyl-D-erythritol 2,4-cyclodiphosphate synthase (EC 4.6.1.12). Genes: ispF (Mal33_08210, A0A518IP43)
  4-CDP-2-C-methyl-D-erythritol 2-phosphate = 2-C-methyl-D-erythritol 2,4-cyclic diphosphate + CMP [RHEA:23864]
Step 5 of 6: (E)-4-hydroxy-3-methylbut-2-enyl-diphosphate synthase (flavodoxin) (EC 1.17.7.3). Genes: ispG (Mal33_52110, A0A518J1H2)
  (2E)-4-hydroxy-3-methylbut-2-enyl diphosphate + oxidized [flavodoxin] + H2O + 2 H(+) = 2-C-methyl-D-erythritol 2,4-cyclic diphosphate + reduced [flavodoxin] [RHEA:43604]
Step 6 of 6: 4-hydroxy-3-methylbut-2-enyl diphosphate reductase (EC 1.17.7.4). Genes: ispH (Mal33_10800, A0A518IPT6)
  dimethylallyl diphosphate + 2 oxidized [2Fe-2S]-[ferredoxin] + H2O = (2E)-4-hydroxy-3-methylbut-2-enyl diphosphate + 2 reduced [2Fe-2S]-[ferredoxin] + 2 H(+) [RHEA:24825]
  isopentenyl diphosphate + 2 oxidized [2Fe-2S]-[ferredoxin] + H2O = (2E)-4-hydroxy-3-methylbut-2-enyl diphosphate + 2 reduced [2Fe-2S]-[ferredoxin] + 2 H(+) [RHEA:24488]
